One subsystem of EMBL GEMs Lactobacillus diolivorans DSM 14421, a genome-scale metabolic model of Lactobacillus diolivorans DSM 14421: 74 reactions and 45 genes.
The model file names no subsystems; reactions are grouped by the subsystem or pathway that their identifiers have in BiGG, VMH, KEGG or MetaCyc, so a group may be only a fragment of its pathway.

1. Adenylate kinase, EC 2.7.4.3
   AMP + ATP ⇌ 2 ADP  (cytosol)
   Genes: WP_057864728.1

2. ATP amine hydrolysis (spontaneous), EC 3.5.4.18
   ATP + H+ + H2O → ITP + Ammonium  (cytosol)
   Genes: none (spontaneous)

3. Adentylate kinase (ITP)
   AMP + ITP ⇌ ADP + IDP  (cytosol)

4. Nucleoside-triphosphatase (ITP), EC 3.6.1.5
   H2O + ITP → H+ + IDP + Phosphate  (cytosol)
   Genes: WP_057865597.1

5. Nucleoside triphosphate pyrophosphorylase (itp), EC 3.6.1.8
   H2O + ITP → H+ + IMP + Diphosphate  (cytosol)
   Genes: ACZYQ1_RS11855 or WP_057864433.1

6. Cytosine deaminase, EC 3.5.4.1
   Cytosine + H+ + H2O → Ammonium + Uracil  (cytosol)
   Genes: WP_057865377.1 or WP_057866205.1

7. Dihydrouracil dehydrogenase (NAD), EC 1.3.1.1
   5,6-dihydrouracil + Nicotinamide adenine dinucleotide ⇌ H+ + Nicotinamide adenine dinucleotide - reduced + Uracil  (cytosol)
   Genes: preA and WP_057863931.1

8. Deoxyuridine phosphorylase, EC 2.4.2.4
   Deoxyuridine + Phosphate ⇌ 2-Deoxy-D-ribose 1-phosphate + Uracil  (cytosol)
   Genes: WP_057866157.1

9. Purine-nucleoside phosphorylase (Deoxyadenosine), EC 2.4.2.1
   Deoxyadenosine + Phosphate ⇌ 2-Deoxy-D-ribose 1-phosphate + Adenine  (cytosol)
   Genes: deoD

10. Purine-nucleoside phosphorylase (Deoxyguanosine), EC 2.4.2.4
   Deoxyguanosine + Phosphate ⇌ 2-Deoxy-D-ribose 1-phosphate + Guanine  (cytosol)
   Genes: deoD

11. Purine-nucleoside phosphorylase (Deoxyinosine), EC 2.4.2.4
   Deoxyinosine + Phosphate ⇌ 2-Deoxy-D-ribose 1-phosphate + Hypoxanthine  (cytosol)
   Genes: deoD

12. Thymidine phosphorylase, EC 2.4.2.4
   Phosphate + Thymidine ⇌ 2-Deoxy-D-ribose 1-phosphate + Thymine  (cytosol)
   Genes: WP_057866157.1

13. Hypoxanthine phosphoribosyltransferase (Hypoxanthine), EC 2.4.2.8
   Hypoxanthine + 5-Phospho-alpha-D-ribose 1-diphosphate → IMP + Diphosphate  (cytosol)
   Genes: WP_057866390.1

14. Purine-nucleoside phosphorylase (Inosine), EC 2.4.2.15
   Inosine + Phosphate ⇌ Hypoxanthine + Alpha-D-Ribose 1-phosphate  (cytosol)
   Genes: deoD

15. Purine-nucleoside phosphorylase (Adenosine), EC 2.4.2.1
   Adenosine + Phosphate ⇌ Adenine + Alpha-D-Ribose 1-phosphate  (cytosol)
   Genes: deoD

16. Adenine deaminase, EC 3.5.4.2
   Adenine + H+ + H2O → Hypoxanthine + Ammonium  (cytosol)
   Genes: WP_057864217.1

17. Adenine phosphoribosyltransferase, EC 2.4.2.8
   Adenine + 5-Phospho-alpha-D-ribose 1-diphosphate → AMP + Diphosphate  (cytosol)
   Genes: WP_057863575.1 or ACZYQ1_RS10460

18. Purine-nucleoside phosphorylase (Guanosine), EC 2.4.2.15
   Guanosine + Phosphate ⇌ Guanine + Alpha-D-Ribose 1-phosphate  (cytosol)
   Genes: deoD

19. Guanine deaminase, EC 3.5.4.3
   Guanine + H+ + H2O → Ammonium + Xanthine  (cytosol)
   Genes: WP_057865108.1

20. Purine-nucleoside phosphorylase (Xanthosine), EC 2.4.2.1
   Phosphate + Xanthosine ⇌ Alpha-D-Ribose 1-phosphate + Xanthine  (cytosol)
   Genes: deoD

21. Pyrimidine-nucleoside phosphorylase (uracil), EC 2.4.2.3
   Phosphate + Uridine ⇌ Alpha-D-Ribose 1-phosphate + Uracil  (cytosol)
   Genes: WP_057866157.1

22. Uracil phosphoribosyltransferase, EC 2.4.2.9
   5-Phospho-alpha-D-ribose 1-diphosphate + Uracil → Diphosphate + UMP  (cytosol)
   Genes: upp or pyrR

23. 5'-nucleotidase (UMP), EC 3.1.3.5
   H2O + UMP → Phosphate + Uridine  (cytosol)
   Genes: WP_057865060.1 or WP_057865819.1

24. Uridine kinase  ATPUridine, EC 2.7.1.48
   ATP + Uridine → ADP + H+ + UMP  (cytosol)
   Genes: udk

25. UMP kinase, EC 2.7.4.4
   ATP + UMP ⇌ ADP + UDP  (cytosol)
   Genes: pyrH or cmk

26. Uridine kinase (GTP:Uridine), EC 2.7.1.48
   GTP + Uridine → GDP + H+ + UMP  (cytosol)
   Genes: udk

27. Xanthine phosphoribosyltransferase, EC 2.4.2.8
   5-Phospho-alpha-D-ribose 1-diphosphate + Xanthine → Diphosphate + Xanthosine 5'-phosphate  (cytosol)
   Genes: ACZYQ1_RS00415 or purR

28. 5'-nucleotidase (XMP), EC 3.1.3.5
   H2O + Xanthosine 5'-phosphate → Phosphate + Xanthosine  (cytosol)
   Genes: WP_057865060.1

29. Xanthosine hydrolase, EC 3.2.2.1
   H2O + Xanthosine → D-Ribose + Xanthine  (cytosol)
   Genes: rihC

30. Guanine phosphoribosyltransferase, EC 2.4.2.8
   Guanine + 5-Phospho-alpha-D-ribose 1-diphosphate → GMP + Diphosphate  (cytosol)
   Genes: WP_057863575.1 or ACZYQ1_RS10460 or WP_057866390.1

31. Guanylate kinase (GMP:ATP), EC 2.7.4.8
   ATP + GMP ⇌ ADP + GDP  (cytosol)
   Genes: WP_057864864.1 or gmk

32. 5'-nucleotidase (GMP), EC 3.1.3.5
   GMP + H2O → Guanosine + Phosphate  (cytosol)
   Genes: WP_057865060.1

33. Cytidylate kinase (CMP), EC 2.7.4.25
   ATP + CMP ⇌ ADP + CDP  (cytosol)
   Genes: cmk

34. Ribonucleoside-diphosphate reductase (CDP), EC 1.17.4.1
   CDP + Reduced thioredoxin → DCDP + H2O + Oxidized thioredoxin  (cytosol)
   Genes: trxA or WP_057865037.1 or (nrdF and WP_057865374.1)

35. Cytidylate kinase (dCMP), EC 2.7.4.25
   ATP + DCMP ⇌ ADP + DCDP  (cytosol)
   Genes: cmk

36. Deoxyadenylate kinase, EC 2.7.4.3
   ATP + DAMP ⇌ ADP + DADP  (cytosol)
   Genes: WP_057864728.1 or WP_057865685.1

37. GTP amine hydrolysis (spontaneous)
   GTP + H+ + H2O → Ammonium + XTP  (cytosol)
   Genes: none (spontaneous)

38. Nucleoside triphosphate pyrophosphorylase (xtp), EC 3.6.1.66
   H2O + XTP → H+ + Diphosphate + Xanthosine 5'-phosphate  (cytosol)
   Genes: ACZYQ1_RS11855 or WP_057864433.1

39. Nucleoside-diphosphate kinase (ATP:UDP), EC 2.7.4.6
   ATP + UDP ⇌ ADP + UTP  (cytosol)

40. Ribonucleoside triphosphate reductase  UTP, EC 1.17.4.2
   Reduced thioredoxin + UTP → DUTP + H2O + Oxidized thioredoxin  (cytosol)
   Genes: WP_057863570.1 and ACZYQ1_RS13205

41. DUTP diphosphatase, EC 3.6.1.23
   DUTP + H2O → DUMP + H+ + Diphosphate  (cytosol)
   Genes: WP_057865341.1

42. 5'-nucleotidase (dUMP), EC 3.1.3.89
   DUMP + H2O → Deoxyuridine + Phosphate  (cytosol)
   Genes: WP_057865060.1 or WP_057865819.1

43. Deoxyuridine kinase (ATP:Deoxyuridine), EC 2.7.1.21
   ATP + Deoxyuridine → ADP + DUMP + H+  (cytosol)
   Genes: WP_057863895.1

44. Thymidylate synthase, EC 2.1.1.45
   DUMP + 5,10-Methylenetetrahydrofolate → 7,8-Dihydrofolate + DTMP  (cytosol)
   Genes: WP_057865683.1

45. DTMP kinase, EC 2.7.4.9
   ATP + DTMP ⇌ ADP + DTDP  (cytosol)
   Genes: tmk

46. Nucleoside-diphosphate kinase (ATP:dTDP), EC 2.7.4.6
   ATP + DTDP ⇌ ADP + DTTP  (cytosol)

47. 5'-nucleotidase (dTMP), EC 3.1.3.89
   DTMP + H2O → Phosphate + Thymidine  (cytosol)
   Genes: WP_057865060.1 or WP_057865819.1

48. Thymidine kinase (ATP:thymidine), EC 2.7.1.21
   ATP + Thymidine → ADP + DTMP + H+  (cytosol)
   Genes: WP_057863895.1

49. Uridylate kinase (dUMP), EC 2.7.4.9
   ATP + DUMP ⇌ ADP + DUDP  (cytosol)
   Genes: pyrH or tmk or cmk

50. Nicotinate-nucleotide adenylyltransferase, EC 2.7.7.18
   ATP + H+ + Nicotinate D-ribonucleotide ⇌ Deamino-NAD+ + Diphosphate  (cytosol)
   Genes: ACZYQ1_RS13115

51. 5'-nucleotidase (dCMP), EC 3.1.3.89
   DCMP + H2O → Deoxycytidine + Phosphate  (cytosol)
   Genes: WP_057865060.1

52. 5'-nucleotidase (CMP), EC 3.1.3.91
   CMP + H2O → Cytidine + Phosphate  (cytosol)
   Genes: WP_057865060.1

53. ATP:cytidine 5'-phosphotransferase, EC 2.7.1.48
   ATP + Cytidine → ADP + CMP + H+  (cytosol)
   Genes: udk

54. Cytidine kinase (GTP), EC 2.7.1.48
   Cytidine + GTP → CMP + GDP + H+  (cytosol)
   Genes: udk

55. 5'-nucleotidase (dAMP), EC 3.1.3.89
   DAMP + H2O → Deoxyadenosine + Phosphate  (cytosol)
   Genes: WP_057865060.1

56. Deoxyadenosine deaminase, EC 3.5.4.4
   Deoxyadenosine + H+ + H2O → Deoxyinosine + Ammonium  (cytosol)
   Genes: WP_057864219.1

57. 5'-nucleotidase (AMP), EC 3.1.3.5
   AMP + H2O → Adenosine + Phosphate  (cytosol)
   Genes: WP_057865060.1

58. Adenosine deaminase, EC 3.5.4.4
   Adenosine + H+ + H2O → Inosine + Ammonium  (cytosol)
   Genes: WP_057864219.1

59. Inosine hydrolase, EC 3.2.2.8
   H2O + Inosine → Hypoxanthine + D-Ribose  (cytosol)
   Genes: rihC or WP_057865055.1

60. Adenosine kinase, EC 2.7.1.74
   Adenosine + ATP → ADP + AMP + H+  (cytosol)
   Genes: ACZYQ1_RS13435

61. Nucleoside-triphosphatase (GTP), EC 3.6.5.6
   GTP + H2O → GDP + H+ + Phosphate  (cytosol)
   Genes: WP_057865597.1

62. Nucleoside-triphosphatase (CTP), EC 3.6.1.5
   CTP + H2O → CDP + H+ + Phosphate  (cytosol)
   Genes: WP_057865597.1

63. Nucleoside triphosphate pyrophosphorylase (gtp), EC 3.6.1.8
   GTP + H2O → GMP + H+ + Diphosphate  (cytosol)
   Genes: WP_057864423.1 or WP_057866092.1

64. 3',5'-cyclic-nucleotide phosphodiesterase, EC 3.1.4.53
   CAMP + H2O → AMP + H+  (cytosol)
   Genes: WP_057864121.1

65. Pyruvate kinase(3), EC 2.7.1.40
   GDP + H+ + Phosphoenolpyruvate → GTP + Pyruvate  (cytosol)

66. Ribonucleoside-diphosphate reductase (ADP), EC 1.17.4.1
   ADP + Reduced thioredoxin → DADP + H2O + Oxidized thioredoxin  (cytosol)
   Genes: trxA or WP_057865037.1

67. Ribonucleoside-diphosphate reductase (GDP), EC 1.17.4.1
   GDP + Reduced thioredoxin → DGDP + H2O + Oxidized thioredoxin  (cytosol)
   Genes: trxA or WP_057865037.1 or (nrdF and WP_057865374.1)

68. Deoxyguanylate kinase (dGMP:ATP), EC 2.7.4.8
   ATP + DGMP ⇌ ADP + DGDP  (cytosol)
   Genes: WP_057864864.1 or gmk

69. Ribonucleoside-diphosphate reductase (UDP), EC 1.17.4.1
   Reduced thioredoxin + UDP → DUDP + H2O + Oxidized thioredoxin  (cytosol)
   Genes: trxA or WP_057865037.1

70. Ribonucleoside triphosphate reductase  ATP, EC 1.17.4.2
   ATP + Reduced thioredoxin → DATP + H2O + Oxidized thioredoxin  (cytosol)
   Genes: WP_057863570.1 and ACZYQ1_RS13205

71. Ribonucleoside triphosphate reductase  GTP, EC 1.17.4.2
   GTP + Reduced thioredoxin → DGTP + H2O + Oxidized thioredoxin  (cytosol)
   Genes: WP_057863570.1 and ACZYQ1_RS13205

72. Nucleoside triphosphate pyrophosphorylase (dgtp), EC 3.6.1.19
   DGTP + H2O → DGMP + H+ + Diphosphate  (cytosol)
   Genes: WP_057864423.1 or WP_057866092.1

73. 5'-nucleotidase (dGMP), EC 3.1.3.89
   DGMP + H2O → Deoxyguanosine + Phosphate  (cytosol)
   Genes: WP_057865060.1

74. Ribonucleoside triphosphate reductase  CTP, EC 1.17.4.2
   CTP + Reduced thioredoxin → DCTP + H2O + Oxidized thioredoxin  (cytosol)
   Genes: WP_057863570.1 and ACZYQ1_RS13205

Genes: WP_057864219.1, WP_057864217.1, WP_057864728.1, ACZYQ1_RS13435, WP_057863575.1, ACZYQ1_RS10460, WP_057865377.1, WP_057866205.1, udk, cmk, WP_057865685.1, WP_057864864.1, gmk, tmk, preA, WP_057863931.1, WP_057863895.1, WP_057866157.1, WP_057865341.1, WP_057865108.1, WP_057866390.1, rihC, WP_057865055.1, ACZYQ1_RS13115, WP_057865060.1, WP_057865819.1, WP_057865597.1, WP_057864423.1, WP_057866092.1, ACZYQ1_RS11855, WP_057864433.1, WP_057864121.1, deoD, trxA, WP_057865037.1, nrdF, WP_057865374.1, WP_057863570.1, ACZYQ1_RS13205, WP_057865683.1, pyrH, upp, pyrR, ACZYQ1_RS00415, purR

Subsystem: Nucleotide Salvage Pathway